Ergosterol biosynthesis in Fusarium odoratissimum

Class: Steroid metabolism. Proteins placed by automatic annotation (unreviewed entries).

Other members. Genes: FOC4_g10011107 (N1RS77)
